# Nucleotide excision repair - Psychrobacter sp. DAB_AL43B
KEGG pathway psyc03420
Organism: Psychrobacter sp. DAB_AL43B (Prokaryotes > Bacteria > other Gammaproteobacteria > Psychrobacter)
Projected from a reference pathway through KEGG orthologs, so not all of it need apply to this organism.
Class: Genetic Information Processing > Replication and repair

Nucleotide excision repair (NER) is a mechanism to recognize and repair bulky DNA damage caused by compounds, environmental carcinogens, and exposure to UV-light. In humans hereditary defects in the NER pathway are linked to at least three diseases: xeroderma pigmentosum (XP), Cockayne syndrome (CS), and trichothiodystrophy (TTD). The repair of damaged DNA involves at least 30 polypeptides within two different sub-pathways of NER known as transcription-coupled repair (TCR-NER) and global genome repair (GGR-NER). TCR refers to the expedited repair of lesions located in the actively transcribed strand of genes by RNA polymerase II (RNAP II). In GGR-NER the first step of damage recognition involves XPC-hHR23B complex together with XPE complex (in prokaryotes, uvrAB complex). The following steps of GGR-NER and TCR-NER are similar.

Genes
  mfd (DABAL43B_1940): transcription-repair coupling factor (superfamily II helicase) [K03723; EC 5.6.2.4]
  uvrA1 (DABAL43B_1450): excinuclease ABC subunit A [K03701]
  uvrA3 (DABAL43B_2256): excinuclease ABC subunit A [K03701]
  uvrB (DABAL43B_0900): excinuclease ABC subunit B [K03702]
  uvrC (DABAL43B_2631): Excinuclease ABC subunit C [K03703]
  uvrD3 (DABAL43B_1819): DNA helicase II / ATP-dependent DNA helicase [K03657; EC 5.6.2.4]
  polA (DABAL43B_0481): DNA polymerase I [K02335; EC 2.7.7.7]
  ligA (DABAL43B_0411): NAD-dependent DNA ligase [K01972; EC 6.5.1.2]
